Organism: Plautia stali symbiont, genome GCA_000180175.2 (Gammaproteobacteria); 7 of 8 orthologous groups of one pathway present.

- PlsB, Glycerol-3-phosphate O-acyltransferase (COG2937; EC 2.3.1.15): E05_00510 (BAN94817.1, 807 aa)
  sn-glycerol 3-phosphate + an acyl-CoA = a 1-acyl-sn-glycero-3-phosphate + CoA
- PlsC, 1-acyl-sn-glycerol-3-phosphate acyltransferase (COG0204; EC 2.3.1.51): E05_37580 (BAN98524.1, 266 aa), E05_43630 (BAN99129.1, 245 aa)
  a 1-acyl-sn-glycero-3-phosphate + an acyl-CoA = a 1,2-diacyl-sn-glycero-3-phosphate + CoA
- CdsA, CDP-diglyceride synthetase (COG0575; EC 2.7.7.41): E05_03050 (BAN95071.1, 285 aa)
  a 1,2-diacyl-sn-glycero-3-phosphate + CTP + H(+) = a CDP-1,2-diacyl-sn-glycerol + diphosphate
- Cls, Phosphatidylserine/phosphatidylglycerophosphate/cardiolipin synthase (COG1502; EC 2.7.8.8): E05_08810 (BAN95647.1, 401 aa), E05_16070 (BAN96373.1, 486 aa), E05_32850 (BAN98051.1, 452 aa), E05_37320 (BAN98498.1, 209 aa), E05_37330 (BAN98499.1, 255 aa)
  a CDP-1,2-diacyl-sn-glycerol + L-serine = a 1,2-diacyl-sn-glycero-3-phospho-L-serine + CMP + H(+)
- Psd, Phosphatidylserine decarboxylase (COG0688; EC 4.1.1.65): E05_29650 (BAN97731.1, 298 aa)
  a 1,2-diacyl-sn-glycero-3-phospho-L-serine + H(+) = a 1,2-diacyl-sn-glycero-3-phosphoethanolamine + CO2
- PgsA, Phosphatidylglycerophosphate synthase (COG0558; EC 2.7.8.5): E05_37750 (BAN98541.1, 182 aa)
  a CDP-1,2-diacyl-sn-glycerol + sn-glycerol 3-phosphate = a 1,2-diacyl-sn-glycero-3-phospho-(1'-sn-glycero-3'-phosphate) + CMP + H(+)
- PgpA, Phosphatidylglycerophosphatase A (COG1267; EC 3.1.3.27): E05_38750 (BAN98641.1, 163 aa)
  a 1,2-diacyl-sn-glycero-3-phospho-(1'-sn-glycero-3'-phosphate) + H2O = a 1,2-diacyl-sn-glycero-3-phospho-(1'-sn-glycerol) + phosphate
Not found in this genome: PgpB (COG0671)

Pathway or system: Phospholipid biosynthesis.
